# Galactose metabolism - Malassezia vespertilionis
KEGG pathway mves00052
Organism: Malassezia vespertilionis (Eukaryotes > Fungi > Basidiomycetes > Malasseziomycetes)
Derived from the reference map by orthology, which does not show that the pathway is active here.
Only part of this genome's gene assignments is listed here.
Class: Metabolism > Carbohydrate metabolism

[Galactose degradation, Leloir pathway, galactose => alpha-D-glucose-1P (module M00632, partly present)]
(1) D-Galactose => alpha-D-Galactose. Reaction R10619.
(2) alpha-D-Galactose => alpha-D-Galactose 1-phosphate. ATP + alpha-D-Galactose <=> ADP + alpha-D-Galactose 1-phosphate (R01092, EC 2.7.1.6). Catalysed by galactokinase: GAL1 (80900583).
(3) alpha-D-Galactose 1-phosphate + UDP-glucose <=> UDP-alpha-D-galactose + D-Glucose 1-phosphate. Reaction R00955.
(4) UDP-alpha-D-galactose <=> UDP-glucose. UDP-glucose <=> UDP-alpha-D-galactose (R00291, EC 5.1.3.2). Catalysed by UDP-glucose 4-epimerase: MVES1_001381 (80900888).

[Further reactions]
alpha-D-Glucose <=> alpha-D-Glucose 6-phosphate. ATP + alpha-D-Glucose <=> ADP + alpha-D-Glucose 6-phosphate (R01786, EC 2.7.1.1). Catalysed by hexokinase: hxk1 (80902404).
D-Glucose 1-phosphate <=> alpha-D-Glucose 6-phosphate (R00959, EC 5.4.2.2). Catalysed by phosphoglucomutase: PGM2 (80902526).

[Modules complete in this genome]
UDP-Gal biosynthesis, Gal => UDP-Gal (M00554)
UDP-Galf biosynthesis, UDP-Glc => UDP-Galf (M01004)
